Organism: Bos taurus

Ligands in cell-cell communication lists:
NPTX1: listed by ConnectomeDB2025; inferred from the human pair; PMID 17610819
PRRT1: listed by ConnectomeDB2025; inferred from the human pair; PMID 34408636

Receptor: GRIA2